Organism: Aeribacillus pallidus KCTC3564, genome GCF_002243625.1 (Bacilli); 3 of 4 orthologous groups of one pathway present.

- SerA, Phosphoglycerate dehydrogenase (COG0111; EC 1.1.1.95): AP3564_RS02080 (WP_250642689.1, 239 aa), AP3564_RS17820 (WP_066247685.1, 523 aa), AP3564_RS21170 (WP_250642691.1, 97 aa)
- SerC, Phosphoserine aminotransferase (COG1932; EC 2.6.1.52): AP3564_RS03225 (WP_094244630.1, 359 aa)
- GlyA, Glycine/serine hydroxymethyltransferase (COG0112; EC 2.1.2.1): AP3564_RS04055 (WP_063389022.1, 413 aa)
Not found in this genome: SerB (COG0560)

Pathway or system: Serine biosynthesis.
